One subsystem of Corynebacterium-Pseudopelargi (paromita98/RECONSTRUCTION-OF-GENOME-SCALE-METABOLIC-MODEL), a genome-scale metabolic model of Corynebacterium pseudopelargi: 5 reactions and 5 genes.

- H2O + L-Glutamine -> NH3 + L-Glutamate in the cytosol. L-Glutamine amidohydrolase (EC 3.5.1.38, 3.5.1.2), encoded by NZ_CP033898_1_407959_408612 and NZ_CP033898_1_861695_862324.
- H2O + D-Glutamine -> NH3 + D-Glutamate in the cytosol. D-Glutamine amidohydrolase (EC 3.5.1.38, 3.5.1.2), encoded by NZ_CP033898_1_407959_408612 and NZ_CP033898_1_861695_862324.
- ATP + L-Aspartate + tRNA(Asp) <-> PPi + H+ + AMP + L-Aspartyl-tRNA(Asp) in the cytosol. L-Aspartate:tRNA(Asp) ligase (AMP-forming) (EC 6.1.1.23, 6.1.1.12), encoded by NZ_CP033898_1_1089998_1091761.
- ATP + L-Aspartate + tRNA(Asn) -> PPi + H+ + AMP + Asp-tRNA(Asn) in the cytosol. L-Aspartate:tRNAAsn ligase (AMP-forming) (EC 6.1.1.23), encoded by NZ_CP033898_1_1089998_1091761.
- 2 H2O + ATP + L-Glutamine + Asp-tRNA(Asn) -> Phosphate + 2 H+ + ADP + L-Glutamate + L-Asparagine + tRNA(Asn) in the cytosol. asparaginyl-tRNA synthase (glutamine-hydrolysing) (EC 6.3.5.6), encoded by NZ_CP033898_1_1398490_1397045 and NZ_CP033898_1_1406935_1405502.

Subsystem: L-asparagine biosynthesis III (tRNA-dependent)